Other glycan degradation - Lactococcus formosensis
KEGG pathway lfo00511
Organism: Lactococcus formosensis (Prokaryotes > Bacteria > Bacilli > Lactococcus)
Derived from the reference map by orthology, which does not show that the pathway is active here.
Only part of this genome's gene assignments is listed here.
Class: Metabolism > Glycan biosynthesis and metabolism

Genes
* LMK00_07595: N(4)-(beta-N-acetylglucosaminyl)-L-asparaginase [K01444; EC 3.5.1.26]
* LMK00_08840: family 20 glycosylhydrolase [K12373; EC 3.2.1.52]
